Organism: Pseudomonas xionganensis. Proteins placed by automatic annotation (unreviewed entries).

Sub-pathway: thiamine phosphate from 4-amino-2-methyl-5-diphosphomethylpyrimidine and 4-methyl-5-(2-phosphoethyl)-thiazole
Step 1 of 1: thiamine phosphate synthase (EC 2.5.1.3). Genes: thiE (GJV18_15720, A0A6I4KVL1)
  4-methyl-5-(2-phosphooxyethyl)-thiazole + 4-amino-2-methyl-5-(diphosphooxymethyl)pyrimidine + H(+) = thiamine phosphate + diphosphate [RHEA:22328]
  2-(2-carboxy-4-methylthiazol-5-yl)ethyl phosphate + 4-amino-2-methyl-5-(diphosphooxymethyl)pyrimidine + 2 H(+) = thiamine phosphate + CO2 + diphosphate [RHEA:47848]
  2-[(2R,5Z)-2-carboxy-4-methylthiazol-5(2H)-ylidene]ethyl phosphate + 4-amino-2-methyl-5-(diphosphooxymethyl)pyrimidine + 2 H(+) = thiamine phosphate + CO2 + diphosphate [RHEA:47844]

Sub-pathway: thiamine diphosphate from thiamine phosphate
Step 1 of 1: thiamine-phosphate kinase (EC 2.7.4.16). Genes: thiL (GJV18_16655, A0A6I4KZ53)
  thiamine phosphate + ATP = thiamine diphosphate + ADP [RHEA:15913]

Not placed at a step:
Member: tRNA uracil 4-sulfurtransferase (EC 2.8.1.4). Genes: thiI (GJV18_04220, A0A6I4KQA1)
  [ThiI sulfur-carrier protein]-S-sulfanyl-L-cysteine + a uridine in tRNA + 2 reduced [2Fe-2S]-[ferredoxin] + ATP + H(+) = [ThiI sulfur-carrier protein]-L-cysteine + a 4-thiouridine in tRNA + 2 oxidized [2Fe-2S]-[ferredoxin] + AMP + diphosphate [RHEA:24176]
  [ThiS sulfur-carrier protein]-C-terminal Gly-Gly-AMP + S-sulfanyl-L-cysteinyl-[cysteine desulfurase] + AH2 = [ThiS sulfur-carrier protein]-C-terminal-Gly-aminoethanethioate + L-cysteinyl-[cysteine desulfurase] + A + AMP + 2 H(+) [RHEA:43340]
Member: phosphomethylpyrimidine synthase (EC 4.1.99.17). Genes: thiC (GJV18_04900, A0A6I4KSE0)
  5-amino-1-(5-phospho-beta-D-ribosyl)imidazole + S-adenosyl-L-methionine = 4-amino-2-methyl-5-(phosphooxymethyl)pyrimidine + CO + 5'-deoxyadenosine + formate + L-methionine + 3 H(+) [RHEA:24840]
Member: thiazole synthase (EC 2.8.1.10). Genes: thiG (GJV18_03220, A0A6I4KP65)
  [ThiS sulfur-carrier protein]-C-terminal-Gly-aminoethanethioate + 2-iminoacetate + 1-deoxy-D-xylulose 5-phosphate = [ThiS sulfur-carrier protein]-C-terminal Gly-Gly + 2-[(2R,5Z)-2-carboxy-4-methylthiazol-5(2H)-ylidene]ethyl phosphate + 2 H2O + H(+) [RHEA:26297]
Other members. Genes: thiO (GJV18_05130, A0A6I4KY41), GJV18_15715 (A0A6I4KY97)

Pathway: thiamine diphosphate biosynthesis (cofactor biosynthesis) in Pseudomonas xionganensis.
